DTDP-L-rhamnose biosynthesis in Neomicrococcus aestuarii

Class: Carbohydrate biosynthesis. Proteins placed by automatic annotation (unreviewed entries).

Other members. Genes: BHE16_01510 (A0A1L2ZKK9)
